Organism: Lentilactobacillus kisonensis DSM 19906 = JCM 15041. Proteins placed by automatic annotation (unreviewed entries).

Sub-pathway: FAD from FMN
Step 1 of 1: FAD synthase (EC 2.7.7.2); riboflavin kinase (EC 2.7.1.26). Genes: FC98_GL000043 (A0A0R1NSP7)
  FMN + ATP + H(+) = FAD + diphosphate [RHEA:17237]
  riboflavin + ATP = FMN + ADP + H(+) [RHEA:14357]

Pathway: FAD biosynthesis (cofactor biosynthesis) in Lentilactobacillus kisonensis DSM 19906 = JCM 15041.
